A KEGG organism pathway
Organism: Streptomyces gardneri (Prokaryotes > Bacteria > Actinomycetota > Streptomyces)
Projected from a reference pathway through KEGG orthologs, so not all of it need apply to this organism.

## Reactions
* 3-Oxo-OPC8-CoA => OPC6-CoA. OPC6-CoA + Acetyl-CoA <=> CoA + 3-Oxo-OPC8-CoA (R07891, EC 2.3.1.16). Catalysed by acetyl-CoA acyltransferase: H4W23_30245, H4W23_06370, H4W23_11935.
* 3-Oxo-OPC6-CoA => OPC4-CoA. OPC4-CoA + Acetyl-CoA <=> CoA + 3-Oxo-OPC6-CoA (R07895, EC 2.3.1.16). Catalysed by acetyl-CoA acyltransferase: H4W23_30245, H4W23_06370, H4W23_11935.
* 3-Oxo-OPC4-CoA => (+)-7-Isojasmonic acid CoA. (+)-7-Isojasmonic acid CoA + Acetyl-CoA <=> CoA + 3-Oxo-OPC4-CoA (R07899, EC 2.3.1.16). Catalysed by acetyl-CoA acyltransferase: H4W23_30245, H4W23_06370, H4W23_11935.

Name of this pathway: alpha-Linolenic acid metabolism - Streptomyces gardneri
KEGG pathway sgx00592
Class: Metabolism > Lipid metabolism
